A KEGG organism pathway
Organism: Janthinobacterium sp. HH102 (Prokaryotes > Bacteria > Betaproteobacteria > Janthinobacterium)
Genes are placed on KEGG's reference pathway by orthology. The organism may not use every step.

Reaction sequence 1:
(1) 3-Phospho-D-glycerate => 3-Phosphonooxypyruvate. 3-Phospho-D-glycerate + NAD+ <=> 3-Phosphonooxypyruvate + NADH + H+ (R01513, EC 1.1.1.95). Catalysed by D-3-phosphoglycerate dehydrogenase / 2-oxoglutarate reductase: JAB4_000510.
(2) 3-Phosphonooxypyruvate => O-Phospho-L-serine. O-Phospho-L-serine + 2-Oxoglutarate <=> 3-Phosphonooxypyruvate + L-Glutamate (R04173, EC 2.6.1.52). Catalysed by phosphoserine aminotransferase: serC (JAB4_016710).
(3) O-Phospho-L-serine => L-Serine. O-Phospho-L-serine + H2O <=> L-Serine + Orthophosphate (R00582, EC 3.1.3.3). Catalysed by phosphoserine phosphatase: JAB4_036470.

Reaction sequence 2 (genes listed for only part of it):
(1) Glycine => L-Serine. 5,10-Methylenetetrahydrofolate + Glycine + H2O <=> Tetrahydrofolate + L-Serine (R00945, EC 2.1.2.1). Catalysed by glycine hydroxymethyltransferase: glyA (JAB4_019300).
(2) L-Serine => Hydroxypyruvate. Reaction R00588. No gene is listed for this step.
(3) Hydroxypyruvate => D-Glycerate. D-Glycerate + NAD+ <=> Hydroxypyruvate + NADH + H+ (R01388, EC 1.1.1.29). Catalysed by glycerate dehydrogenase: hprA (JAB4_039100).
(4) D-Glycerate => 2-Phospho-D-glycerate. D-Glycerate + ATP <=> 2-Phospho-D-glycerate + ADP (R08572, EC 2.7.1.165). Catalysed by glycerate 2-kinase: ttuD (JAB4_019960).
(5) 2-Phospho-D-glycerate <=> Phosphoenolpyruvate. 2-Phospho-D-glycerate <=> Phosphoenolpyruvate + H2O (R00658, EC 4.2.1.11). Catalysed by enolase 1/2/3: eno2 (JAB4_045470).
(6) Phosphoenolpyruvate => Oxaloacetate. Orthophosphate + Oxaloacetate <=> H2O + Phosphoenolpyruvate + CO2 (R00345, EC 4.1.1.31). Catalysed by phosphoenolpyruvate carboxylase: ppc_1 (JAB4_021240), ppc_2 (JAB4_034150).
(7) Oxaloacetate => (S)-Malate. (S)-Malate + NAD+ <=> Oxaloacetate + NADH + H+ (R00342, EC 1.1.1.37). Catalysed by malate dehydrogenase: mdh (JAB4_043650).
(8) (S)-Malate => L-Malyl-CoA. Reaction R01256. No gene is listed for this step.
(9) L-Malyl-CoA => Glyoxylate. Reaction R00473. No gene is listed for this step.
(10) Glyoxylate => Glycine. Reaction R00588. No gene is listed for this step.

Reaction sequence 3 (genes listed for only part of it):
(1) Formaldehyde => Glycerone. Reaction R01440. No gene is listed for this step.
(2) Glycerone => Glycerone phosphate. Reaction R01011. No gene is listed for this step.
(3) Glycerone phosphate <=> D-Fructose 1,6-bisphosphate. D-Fructose 1,6-bisphosphate <=> Glycerone phosphate + D-Glyceraldehyde 3-phosphate (R01068, EC 4.1.2.13). Catalysed by fructose-bisphosphate aldolase, class II: cbbA (JAB4_053910).
(4) D-Fructose 1,6-bisphosphate => D-Fructose 6-phosphate. D-Fructose 1,6-bisphosphate + H2O <=> D-Fructose 6-phosphate + Orthophosphate (R00762, EC 3.1.3.11). Catalysed by fructose-1,6-bisphosphatase I: fbp_2 (JAB4_049450).

Further reactions:
- Acetate <=> Acetyl phosphate. ATP + Acetate <=> ADP + Acetyl phosphate (R00315, EC 2.7.2.1). Catalysed by acetate kinase: ackA (JAB4_052380).
- Acetyl phosphate <=> Acetyl-CoA. Acetyl-CoA + Orthophosphate <=> CoA + Acetyl phosphate (R00230, EC 2.3.1.8). Catalysed by phosphate acetyltransferase: pta (JAB4_021560), JAB4_052390.
- Acetate <=> Acetyl-CoA. ATP + Acetate + CoA <=> AMP + Diphosphate + Acetyl-CoA (R00235, EC 6.2.1.1). Catalysed by acetyl-CoA synthetase: acs (JAB4_014190).
- (2R)-3-Sulfolactate => 3-Sulfopyruvate. (2R)-3-Sulfolactate + NAD+ <=> 3-Sulfopyruvate + NADH + H+ (R07136, EC 1.1.1.37). Catalysed by malate dehydrogenase: mdh.
- D-Fructose 6-phosphate => D-Fructose 1,6-bisphosphate. ATP + D-Fructose 6-phosphate <=> ADP + D-Fructose 1,6-bisphosphate (R00756, EC 2.7.1.11). Catalysed by ATP-dependent phosphofructokinase / diphosphate-dependent phosphofructokinase: pfp (JAB4_054150).
- L-Serine => 5,10-Methylenetetrahydromethanopterin. L-Serine + 5,6,7,8-Tetrahydromethanopterin <=> 5,10-Methylenetetrahydromethanopterin + Glycine + H2O (R09099, EC 2.1.2.1). Catalysed by glycine hydroxymethyltransferase: glyA.
- 2-Phospho-D-glycerate <=> 3-Phospho-D-glycerate (R01518, EC 5.4.2.11). Catalysed by 2,3-bisphosphoglycerate-dependent phosphoglycerate mutase: gpmA_1 (JAB4_005640); 2,3-bisphosphoglycerate-dependent phosphoglycerate mutase: pspA (JAB4_010550).
- Formate => CO2. Formate + NAD+ <=> H+ + CO2 + NADH (R00519, EC 1.17.1.9). Catalysed by formate dehydrogenase major subunit: fdoG_1 (JAB4_040280); formate dehydrogenase iron-sulfur subunit: fdoH (JAB4_040270); formate dehydrogenase subunit gamma: fdoI (JAB4_040260).
- Pyruvate => Phosphoenolpyruvate. ATP + Pyruvate + H2O <=> AMP + Phosphoenolpyruvate + Orthophosphate (R00199, EC 2.7.9.2). Catalysed by pyruvate, water dikinase: ppsA (JAB4_028090).
- S-(Hydroxymethyl)glutathione => S-Formylglutathione. S-(Hydroxymethyl)glutathione + NAD+ <=> S-Formylglutathione + NADH + H+ (R06983, EC 1.1.1.284). Catalysed by S-(hydroxymethyl)glutathione dehydrogenase / alcohol dehydrogenase: flhA_1 (JAB4_008740), flhA_2 (JAB4_010800).
- S-Formylglutathione => Formate. S-Formylglutathione + H2O <=> Formate + Glutathione (R00527, EC 3.1.2.12). Catalysed by S-formylglutathione hydrolase: JAB4_025100.

Name of this pathway: Methane metabolism - Janthinobacterium sp. HH102
KEGG pathway jah00680
Class: Metabolism > Energy metabolism

Modules complete in this genome:
- Serine biosynthesis, glycerate-3P => serine (M00020)
